Protein translocation > nucleus > nucleocytoplasmic transport > nuclear pore complex (NPC) > outer ring > NUP43 scaffold nucleoporin
Arabidopsis thaliana, MapMan bin assignment (Mercator4 X4, Ensembl Plants 39)

Identifier: 23.5.1.1.1.6
Parent bin: Protein translocation > nucleus > nucleocytoplasmic transport > nuclear pore complex (NPC) > outer ring

Genes assigned to this bin (1):
- AT4G30840 (Transducin/WD40 repeat-like superfamily protein)
